Organism: Streptomyces griseoaurantiacus. Proteins placed by automatic annotation (unreviewed entries).

Sub-pathway: L-glutamate from L-proline
Step 1 of 2: proline dehydrogenase (EC 1.5.5.2). Genes: OHN36_08965 (A0A1G7U5V6)
  L-proline + a quinone = (S)-1-pyrroline-5-carboxylate + a quinol + H(+) [RHEA:23784]
Step 2 of 2: L-glutamate gamma-semialdehyde dehydrogenase (EC 1.2.1.88). Genes: pruA (OHN36_08960, A0A1G7U6S9)
  L-glutamate 5-semialdehyde + NAD(+) + H2O = L-glutamate + NADH + 2 H(+) [RHEA:30235]

Pathway: L-proline degradation into L-glutamate (amino-acid degradation) in Streptomyces griseoaurantiacus.
